L-tryptophan degradation via kynurenine pathway in Amycolatopsis alba DSM 44262

Class: Amino-acid degradation. Proteins placed by automatic annotation (unreviewed entries).

Sub-pathway: L-kynurenine from L-tryptophan
Step 1 of 2: tryptophan 2,3-dioxygenase (EC 1.13.11.11). Genes: kynA (CFP75_02600, A0A229S7B3)
  L-tryptophan + O2 = N-formyl-L-kynurenine [RHEA:24536]
